DNA replication in Bordetella genomosp. 12

Class: Genetic information processing. Proteins placed by automatic annotation (unreviewed entries).

Member: ribonucleoside-diphosphate reductase (EC 1.17.4.1). Genes: CAL22_02795 (A0A261VTP8), CAL22_02790 (A0A261VTR1)
  a 2'-deoxyribonucleoside 5'-diphosphate + [thioredoxin]-disulfide + H2O = a ribonucleoside 5'-diphosphate + [thioredoxin]-dithiol [RHEA:23252]
